Pantothenate and CoA biosynthesis - Candidatus Sodalis pierantonii
KEGG pathway pes00770
Organism: Candidatus Sodalis pierantonii (Prokaryotes > Bacteria > Enterobacteria > Sodalis)
Genes are placed on KEGG's reference pathway by orthology. The organism may not use every step.
Class: Metabolism > Metabolism of cofactors and vitamins

Pantothenate biosynthesis, valine/L-aspartate => pantothenate (module M00119, complete in this genome):
1) L-Valine <=> 3-Methyl-2-oxobutanoic acid. L-Valine + 2-Oxoglutarate <=> 3-Methyl-2-oxobutanoic acid + L-Glutamate (R01214, EC 2.6.1.42). Catalysed by branched-chain amino acid aminotransferase: ilvE (SOPEG_0393).
2) 3-Methyl-2-oxobutanoic acid => 2-Dehydropantoate. 5,10-Methylenetetrahydrofolate + 3-Methyl-2-oxobutanoic acid + H2O <=> Tetrahydrofolate + 2-Dehydropantoate (R01226, EC 2.1.2.11). Catalysed by 3-methyl-2-oxobutanoate hydroxymethyltransferase: panB (SOPEG_0948).
3) 2-Dehydropantoate <=> (R)-Pantoate. (R)-Pantoate + NADP+ <=> 2-Dehydropantoate + NADPH + H+ (R02472, EC 1.1.1.169). Catalysed by 2-dehydropantoate 2-reductase: SOPEG_3713.
4) New starting compound: L-Aspartate => beta-Alanine. L-Aspartate <=> beta-Alanine + CO2 (R00489, EC 4.1.1.11). Catalysed by aspartate 1-decarboxylase: panD (SOPEG_0946).
5) (R)-Pantoate + beta-Alanine => Pantothenate. ATP + (R)-Pantoate + beta-Alanine <=> AMP + Diphosphate + Pantothenate (R02473, EC 6.3.2.1). Catalysed by pantoate--beta-alanine ligase: panC (SOPEG_0947).

Coenzyme A biosynthesis, pantothenate => CoA (module M00120, complete in this genome):
1) Pantothenate => D-4'-Phosphopantothenate. ATP + Pantothenate <=> ADP + D-4'-Phosphopantothenate (R03018, EC 2.7.1.33). Catalysed by type I pantothenate kinase: coaA (SOPEG_3599).
2) D-4'-Phosphopantothenate => (R)-4'-Phosphopantothenoyl-L-cysteine. CTP + D-4'-Phosphopantothenate + L-Cysteine <=> CMP + Diphosphate + (R)-4'-Phosphopantothenoyl-L-cysteine (R04231, EC 6.3.2.5). Catalysed by phosphopantothenoylcysteine decarboxylase / phosphopantothenate---cysteine ligase: dfp (SOPEG_0869).
3) (R)-4'-Phosphopantothenoyl-L-cysteine => Pantetheine 4'-phosphate. (R)-4'-Phosphopantothenoyl-L-cysteine <=> Pantetheine 4'-phosphate + CO2 (R03269, EC 4.1.1.36). Catalysed by phosphopantothenoylcysteine decarboxylase / phosphopantothenate---cysteine ligase: dfp.
4) Pantetheine 4'-phosphate <=> Dephospho-CoA. ATP + Pantetheine 4'-phosphate <=> Diphosphate + Dephospho-CoA (R03035, EC 2.7.7.3). Catalysed by pantetheine-phosphate adenylyltransferase: coaD (SOPEG_0874).
5) Dephospho-CoA => CoA. ATP + Dephospho-CoA <=> ADP + CoA (R00130, EC 2.7.1.24). Catalysed by dephospho-CoA kinase: coaE (SOPEG_2052).

Further reactions:
  Pantetheine 4'-phosphate <=> Dephospho-CoA. Dephospho-CoA + H2O <=> Pantetheine 4'-phosphate + AMP (R03036, EC 3.6.1.9). Catalysed by nucleoside triphosphate diphosphatase: mazG (SOPEG_1010).
  CoA + Apo-[acyl-carrier protein] => Acyl-carrier protein + Adenosine 3',5'-bisphosphate. CoA + Apo-[acyl-carrier protein] <=> Adenosine 3',5'-bisphosphate + Acyl-carrier protein (R01625, EC 2.7.8.7). Catalysed by holo-[acyl-carrier protein] synthase: acpS (SOPEG_3134).
  Acyl-carrier protein => Pantetheine 4'-phosphate + Apo-[acyl-carrier protein]. Acyl-carrier protein + H2O <=> Pantetheine 4'-phosphate + Apo-[acyl-carrier protein] (R01623, EC 3.1.4.14). Catalysed by acyl carrier protein phosphodiesterase: acpH1 (SOPEG_3201).
  Pyruvate => (S)-2-Acetolactate. (S)-2-Acetolactate + CO2 <=> 2 Pyruvate (R00226, EC 2.2.1.6). Catalysed by acetolactate synthase I/III small subunit: ilvH (SOPEG_2079); acetolactate synthase II small subunit: ilvM (SOPEG_0394).
  (S)-2-Acetolactate => (R)-2,3-Dihydroxy-3-methylbutanoate. (R)-2,3-Dihydroxy-3-methylbutanoate + NADP+ <=> (S)-2-Acetolactate + NADPH + H+ (R04439, EC 1.1.1.86). Catalysed by ketol-acid reductoisomerase: ilvC (SOPEG_0389).
  Pantetheine => Pantetheine 4'-phosphate. ATP + Pantetheine <=> ADP + Pantetheine 4'-phosphate (R02971, EC 2.7.1.33). Catalysed by type I pantothenate kinase: coaA.
  N-((R)-Pantothenoyl)-L-cysteine => (R)-4'-Phosphopantothenoyl-L-cysteine. ATP + N-((R)-Pantothenoyl)-L-cysteine <=> ADP + (R)-4'-Phosphopantothenoyl-L-cysteine (R04391, EC 2.7.1.33). Catalysed by type I pantothenate kinase: coaA.

Modules complete in this genome:
  Pantothenate biosynthesis, valine/L-aspartate => pantothenate (M00119)
  Coenzyme A biosynthesis, pantothenate => CoA (M00120)
